Pathway: Selenocompound metabolism - Verminephrobacter eiseniae
KEGG pathway vei00450
Organism: Verminephrobacter eiseniae (Prokaryotes > Bacteria > Betaproteobacteria > Verminephrobacter)
Projected from a reference pathway through KEGG orthologs, so not all of it need apply to this organism.
Class: Metabolism > Metabolism of other amino acids

[Reactions]
Hydrogen selenide => Selenophosphoric acid. ATP + Hydrogen selenide + H2O <=> AMP + Selenophosphoric acid + Orthophosphate (R03595, EC 2.7.9.3). Catalysed by selenide, water dikinase: Veis_1621.
Selenate => Adenylyl selenate. ATP + Selenate <=> Diphosphate + Adenylyl selenate (R04929, EC 2.7.7.4). Catalysed by sulfate adenylyltransferase subunit 1: Veis_4331; sulfate adenylyltransferase subunit 2: Veis_4332.
L-Selenocystathionine => Selenohomocysteine. L-Selenocystathionine + H2O <=> Selenohomocysteine + Ammonia + Pyruvate (R04941, EC 4.4.1.13). Catalysed by cysteine-S-conjugate beta-lyase: Veis_3409, Veis_3477, Veis_4134.
Selenohomocysteine => L-Selenomethionine. Selenohomocysteine + 5-Methyltetrahydropteroyltri-L-glutamate <=> L-Selenomethionine + Tetrahydropteroyltri-L-glutamate (R09365, EC 2.1.1.13, 2.1.1.14). Catalysed by 5-methyltetrahydrofolate--homocysteine methyltransferase: Veis_0014, Veis_1195; 5-methyltetrahydropteroyltriglutamate--homocysteine methyltransferase: Veis_4447.
L-Selenomethionine => Selenomethionyl-tRNA(Met). ATP + L-Selenomethionine + tRNA(Met) <=> AMP + Diphosphate + Selenomethionyl-tRNA(Met) (R04773, EC 6.1.1.10). Catalysed by methionyl-tRNA synthetase: Veis_4480.
Selenite => Hydrogen selenide. Hydrogen selenide + 3 NADP+ + 3 H2O <=> Selenite + 3 NADPH + 5 H+ (R03596, EC 1.8.1.9). Catalysed by thioredoxin reductase (NADPH): Veis_1758, Veis_4316.
Methylselenic acid => Methaneselenol. 2 NADPH + 2 H+ + Methylselenic acid <=> 2 NADP+ + 2 H2O + Methaneselenol (R09372, EC 1.8.1.9). Catalysed by thioredoxin reductase (NADPH): Veis_1758, Veis_4316.
